MapMan bin: Protein modification > phosphorylation > STE protein kinase superfamily
Species: Eragrostis curvula
Database: MapMan bin assignment (PLAZA 5.0)
Identifier: 18.4.2
Parent bin: Protein modification > phosphorylation
Child terms with annotated genes: Protein modification > phosphorylation > STE protein kinase superfamily > protein kinase (MAPKK) (15); Protein modification > phosphorylation > STE protein kinase superfamily > protein kinase (MAP3K-MEKK) (31); Protein modification > phosphorylation > STE protein kinase superfamily > protein kinase (MAP4K) (9); Protein modification > phosphorylation > STE protein kinase superfamily > protein kinase (MAP3K-WNK) (10)

Protein modification > phosphorylation > STE protein kinase superfamily > protein kinase (MAPKK) (15):
EJB05_04884, EJB05_04885, EJB05_04886, EJB05_04887, EJB05_13029, EJB05_17147, EJB05_19582, EJB05_20392, EJB05_34336, EJB05_34929, EJB05_42069, EJB05_44809, EJB05_46121, EJB05_48902, EJB05_54636

Protein modification > phosphorylation > STE protein kinase superfamily > protein kinase (MAP3K-MEKK) (31):
EJB05_00706, EJB05_00707, EJB05_04961, EJB05_04963, EJB05_06994, EJB05_07258, EJB05_20208, EJB05_20211, EJB05_20341, EJB05_20362, EJB05_21290, EJB05_25836, EJB05_28419, EJB05_28426, EJB05_36603, EJB05_37895, EJB05_37913, EJB05_42904, EJB05_50778, EJB05_50779, EJB05_50780, EJB05_50781, EJB05_52813, EJB05_52814, EJB05_53850,
EJB05_54722, EJB05_55726, EJB05_55732, EJB05_55733, EJB05_55734, EJB05_55737

Protein modification > phosphorylation > STE protein kinase superfamily > protein kinase (MAP4K) (9):
EJB05_04436, EJB05_08276, EJB05_56872, EJB05_24584, EJB05_12398, EJB05_52113, EJB05_23701, EJB05_19437, EJB05_44854

Protein modification > phosphorylation > STE protein kinase superfamily > protein kinase (MAP3K-WNK) (10):
EJB05_53273, EJB05_54950, EJB05_15497, EJB05_34452, EJB05_02372, EJB05_01993, EJB05_29335, EJB05_19482, EJB05_50494, EJB05_11551
